A KEGG organism pathway
Organism: Pseudoalteromonas arctica (Prokaryotes > Bacteria > other Gammaproteobacteria > Pseudoalteromonas)
The steps and any description are KEGG's general ones. This genome's genes are matched to them by orthology.

Reaction sequence 1
1) Phosphoenolpyruvate + D-Erythrose 4-phosphate => 2-Dehydro-3-deoxy-D-arabino-heptonate 7-phosphate. Phosphoenolpyruvate + D-Erythrose 4-phosphate + H2O <=> 2-Dehydro-3-deoxy-D-arabino-heptonate 7-phosphate + Orthophosphate (R01826, EC 2.5.1.54). Catalysed by 3-deoxy-7-phosphoheptulonate synthase: aroF (PARC_b0824).
2) 2-Dehydro-3-deoxy-D-arabino-heptonate 7-phosphate => 3-Dehydroquinate. 2-Dehydro-3-deoxy-D-arabino-heptonate 7-phosphate <=> 3-Dehydroquinate + Orthophosphate (R03083, EC 4.2.3.4). Catalysed by 3-dehydroquinate synthase: aroB (PARC_a0426).
3) 3-Dehydroquinate <=> 3-Dehydroshikimate. 3-Dehydroquinate <=> 3-Dehydroshikimate + H2O (R03084, EC 4.2.1.10). Catalysed by 3-dehydroquinate dehydratase II: aroQ (PARC_a0240).
4) 3-Dehydroshikimate <=> Shikimate. Shikimate + NADP+ <=> 3-Dehydroshikimate + NADPH + H+ (R02413, EC 1.1.1.25). Catalysed by shikimate dehydrogenase: aroE (PARC_a0036), aroE (PARC_a2845).
5) Shikimate => Shikimate 3-phosphate. ATP + Shikimate <=> ADP + Shikimate 3-phosphate (R02412, EC 2.7.1.71). Catalysed by shikimate kinase: aroK (PARC_a0425).
6) Shikimate 3-phosphate <=> 5-O-(1-Carboxyvinyl)-3-phosphoshikimate. Phosphoenolpyruvate + Shikimate 3-phosphate <=> Orthophosphate + 5-O-(1-Carboxyvinyl)-3-phosphoshikimate (R03460, EC 2.5.1.19). Catalysed by 3-phosphoshikimate 1-carboxyvinyltransferase: aroA (PARC_a2136).
7) 5-O-(1-Carboxyvinyl)-3-phosphoshikimate => Chorismate. 5-O-(1-Carboxyvinyl)-3-phosphoshikimate <=> Chorismate + Orthophosphate (R01714, EC 4.2.3.5). Catalysed by chorismate synthase: aroC (PARC_a2773).

Reaction sequence 2
1) Chorismate => Anthranilate. Chorismate + Ammonia <=> Anthranilate + Pyruvate + H2O (R00985, EC 4.1.3.27). Catalysed by anthranilate synthase component I: trpE (PARC_a2370); anthranilate synthase component II: pabA (PARC_a0260), trpG (PARC_a2371). Alternatively: Chorismate + L-Glutamine <=> Anthranilate + Pyruvate + L-Glutamate (R00986, EC 4.1.3.27). Catalysed by anthranilate synthase component I: trpE; anthranilate synthase component II: pabA, trpG.
2) Anthranilate <=> N-(5-Phospho-D-ribosyl)anthranilate. N-(5-Phospho-D-ribosyl)anthranilate + Diphosphate <=> Anthranilate + 5-Phospho-alpha-D-ribose 1-diphosphate (R01073, EC 2.4.2.18). Catalysed by anthranilate phosphoribosyltransferase: trpD (PARC_a2372).
3) N-(5-Phospho-D-ribosyl)anthranilate <=> 1-(2-Carboxyphenylamino)-1-deoxy-D-ribulose 5-phosphate (R03509, EC 5.3.1.24). Catalysed by indole-3-glycerol phosphate synthase / phosphoribosylanthranilate isomerase: trpCF (PARC_a2373).
4) 1-(2-Carboxyphenylamino)-1-deoxy-D-ribulose 5-phosphate <=> Indoleglycerol phosphate. 1-(2-Carboxyphenylamino)-1-deoxy-D-ribulose 5-phosphate <=> Indoleglycerol phosphate + CO2 + H2O (R03508, EC 4.1.1.48). Catalysed by indole-3-glycerol phosphate synthase / phosphoribosylanthranilate isomerase: trpCF.
5) Indoleglycerol phosphate <=> L-Tryptophan. L-Serine + Indoleglycerol phosphate <=> L-Tryptophan + D-Glyceraldehyde 3-phosphate + H2O (R02722, EC 4.2.1.20). Catalysed by tryptophan synthase alpha chain: trpA (PARC_a2375); tryptophan synthase beta chain: trpB (PARC_a2374).

Reaction sequence 3
1) Chorismate <=> Prephenate (R01715, EC 5.4.99.5). Catalysed by chorismate mutase / prephenate dehydratase: pheA (PARC_a2823); chorismate mutase / prephenate dehydrogenase: tyrA (PARC_a2824).
2) Prephenate => Phenylpyruvate. Prephenate <=> Phenylpyruvate + H2O + CO2 (R01373, EC 4.2.1.51). Catalysed by chorismate mutase / prephenate dehydratase: pheA.
3) Phenylpyruvate <=> L-Phenylalanine. L-Phenylalanine + 2-Oxoglutarate <=> Phenylpyruvate + L-Glutamate (R00694, EC 2.6.1.1, 2.6.1.9). Catalysed by aspartate aminotransferase: aspC (PARC_a2817); histidinol-phosphate aminotransferase: hisC (PARC_b0749).

Reaction sequence 4
1) Chorismate <=> Prephenate. Reaction R01715 (pheA, tyrA), as in step 1 of reaction sequence 3.
2) Prephenate <=> 3-(4-Hydroxyphenyl)pyruvate. Prephenate + NAD+ <=> 3-(4-Hydroxyphenyl)pyruvate + CO2 + NADH + H+ (R01728, EC 1.3.1.12). Catalysed by chorismate mutase / prephenate dehydrogenase: tyrA.
3) 3-(4-Hydroxyphenyl)pyruvate <=> L-Tyrosine. L-Tyrosine + 2-Oxoglutarate <=> 3-(4-Hydroxyphenyl)pyruvate + L-Glutamate (R00734, EC 2.6.1.1, 2.6.1.9). Catalysed by aspartate aminotransferase: aspC; histidinol-phosphate aminotransferase: hisC.

Further reactions
L-Arogenate => L-Phenylalanine. L-Arogenate <=> L-Phenylalanine + H2O + CO2 (R00691, EC 4.2.1.51). Catalysed by chorismate mutase / prephenate dehydratase: pheA.
Indoleglycerol phosphate <=> Indole. Indoleglycerol phosphate <=> Indole + D-Glyceraldehyde 3-phosphate (R02340, EC 4.2.1.20). Catalysed by tryptophan synthase alpha chain: trpA; tryptophan synthase beta chain: trpB.
Indole => L-Tryptophan. L-Serine + Indole <=> L-Tryptophan + H2O (R00674, EC 4.2.1.20). Catalysed by tryptophan synthase alpha chain: trpA; tryptophan synthase beta chain: trpB.
L-Phenylalanine => L-Tyrosine. Tetrahydrobiopterin + L-Phenylalanine + Oxygen <=> Dihydrobiopterin + L-Tyrosine + H2O (R01795, EC 1.14.16.1). Catalysed by phenylalanine-4-hydroxylase: phhA (PARC_a1235).

This pathway is Phenylalanine, tyrosine and tryptophan biosynthesis - Pseudoalteromonas arctica.
KEGG pathway part00400
Class: Metabolism > Amino acid metabolism

Modules complete in this genome
Shikimate pathway, phosphoenolpyruvate + erythrose-4P => chorismate (M00022)
Tryptophan biosynthesis, chorismate => tryptophan (M00023)
